Pyrimidine degradation in Arcobacter nitrofigilis DSM 7299

Genome GCF_000092245.1 (Campylobacterota); 6 of 7 orthologous groups present.

- SsuD, Pyrimidine monooxygenase RutA (COG2141; EC 1.14.99.46): ARNIT_RS07585 (WP_013135321.1, 329 aa)
  (1) uracil + FMNH2 + NADH + O2 = (Z)-3-ureidoacrylate + FMN + NAD(+) + H2O + H(+). (2) thymine + FMNH2 + NADH + O2 = (Z)-2-methylureidoacrylate + FMN + NAD(+) + H2O + H(+)
- PncA, Ureidoacrylate amidohydrolase (COG1335; EC 3.5.1.110): ARNIT_RS13680 (WP_013136514.1, 181 aa), ARNIT_RS13735 (WP_013136525.1, 180 aa), ARNIT_RS16000 (WP_013134971.1, 336 aa)
  (1) (Z)-3-ureidoacrylate + H2O + H(+) = (Z)-3-aminoacrylate + NH4(+) + CO2. (2) (Z)-2-methylureidoacrylate + H2O + H(+) = (Z)-2-methylaminoacrylate + NH4(+) + CO2
- RidA, Enamine deaminase RidA (COG0251; EC 3.5.99.10): ARNIT_RS04765 (WP_013134758.1, 124 aa), ARNIT_RS05450 (WP_013134896.1, 119 aa), ARNIT_RS11775 (WP_013136154.1, 129 aa)
  (1) 2-iminobutanoate + H2O = 2-oxobutanoate + NH4(+). (2) 2-iminopropanoate + H2O = pyruvate + NH4(+)
- NfnB, Malonic semialdehyde reductase (COG0778; EC 1.1.1.298): ARNIT_RS07905 (WP_013135385.1, 249 aa), ARNIT_RS07945 (WP_013135393.1, 209 aa), ARNIT_RS09170 (WP_013135641.1, 207 aa)
  3-hydroxypropanoate + NADP(+) = 3-oxopropanoate + NADPH + H(+)
- RutF, NADH-flavin reductase (COG1853; EC 1.5.1.42): ARNIT_RS15050 (WP_013136786.1, 187 aa)
  FMNH2 + NAD(+) = FMN + NADH + 2 H(+)
- UraA, Xanthine/uracil permease (COG2233): ARNIT_RS11325 (WP_013136074.1, 416 aa)
Not found in this genome: YdfG (COG4221)
